Pathway: Novobiocin biosynthesis - Paenibacillus tritici
KEGG pathway ptri00401
Organism: Paenibacillus tritici (Prokaryotes > Bacteria > Bacilli > Paenibacillus)
The steps and any description are KEGG's general ones. This genome's genes are matched to them by orthology.
Class: Metabolism > Biosynthesis of other secondary metabolites

Reactions
* L-Tyrosine <=> 3-(4-Hydroxyphenyl)pyruvate. L-Tyrosine + 2-Oxoglutarate <=> 3-(4-Hydroxyphenyl)pyruvate + L-Glutamate (R00734, EC 2.6.1.9). Catalysed by histidinol-phosphate aminotransferase: KDC22_20840.
* Prephenate => 3-(4-Hydroxyphenyl)pyruvate. Prephenate + NAD+ <=> 3-(4-Hydroxyphenyl)pyruvate + CO2 + NADH + H+ (R01728, EC 1.3.1.12). Catalysed by prephenate dehydrogenase: KDC22_20835.
